RNA processing > RNA modification > tRNA methylation > tRNA cytidine-methyltransferase (TRM4)
Chenopodium quinoa, MapMan bin assignment (PLAZA 5.0)

Identifier: 16.5.7.9
Parent bin: RNA processing > RNA modification > tRNA methylation

Genes assigned to this bin (2):
- LOC110692707 (tRNA (cytosine(34)-C(5))-methyltransferase-like)
- LOC110723427 (tRNA (cytosine(34)-C(5))-methyltransferase-like)
